Fatty acid beta-oxidation in Cryobacterium arcticum

Class: Lipid metabolism. Proteins placed by automatic annotation (unreviewed entries).

Member: 3-hydroxyacyl-CoA dehydrogenase (EC 1.1.1.35). Genes: PA27867_1909 (A0A1B1BJV5), CTB96_13780 (A0A317ZUD4)
  a (3S)-3-hydroxyacyl-CoA + NAD(+) = a 3-oxoacyl-CoA + NADH + H(+) [RHEA:22432]
